# gpc5a
Organism: Danio rerio

Receptors in cell-cell communication lists:
1. si:dkey-28o19.1: listed by ConnectomeDB2025; inferred from the human pair; PMID 23911103